DTDP-L-rhamnose biosynthesis in Micrococcus endophyticus

Class: Carbohydrate biosynthesis. Proteins placed by automatic annotation (unreviewed entries).

Other members. Genes: HDA33_001349 (A0A7W9JIY9)
